Organism: Hyphomonas beringensis. Proteins placed by automatic annotation (unreviewed entries).

Sub-pathway: glutaryl-CoA from L-lysine
Step 6 of 6: dihydrolipoyllysine-residue succinyltransferase (EC 2.3.1.61). Genes: HY29_08885 (A0A062UDI3)
  N(6)-[(R)-dihydrolipoyl]-L-lysyl-[protein] + succinyl-CoA = N(6)-[(R)-S(8)-succinyldihydrolipoyl]-L-lysyl-[protein] + CoA [RHEA:15213]

Pathway: L-lysine degradation via saccharopine pathway (amino-acid degradation) in Hyphomonas beringensis.
